Metabolic network rhea_METTH of Methanothermobacter thermautotrophicus (strain ATCC 29096 / DSM 1053 / JCM 10044 / NBRC 100330 / Delta H) (Methanobacterium thermoautotrophicum): one group of reactions.

- pyruvate carboxylase: hydrogencarbonate + ATP + pyruvate <=> ADP + H(+) + oxaloacetate + phosphate [generic compartment 1]. Genes: MTH_RS09205 or oadA

Group: Ligases: forming carbon-carbon bonds (EC 6.4)
